Beta-alanine metabolism in Pantoea agglomerans 190
Subsystem of AGORA2 Pantoea agglomerans 190, a genome-scale metabolic model of Pantoea agglomerans 190, version 2.01. It holds 4 reactions and 4 genes.
Reactions are grouped by the subsystem they have in other AGORA2 strains.

- 4-Aminobutanal + H2O + NAD+ → 4-Aminobutanoate + 2 H+ + NADH in the cytoplasm. Aminobutyraldehyde Dehydrogenase (EC 1.2.1.-, 1.2.1.19, 1.2.1.3), encoded by Pantoea_agglomerans_190__.RAST.CDS.3259 or Pantoea_agglomerans_190__.RAST.CDS.2319 or Pantoea_agglomerans_190__.RAST.CDS.733.
- 4-Aminobutanal + H2O + NADP+ ⇌ 4-Aminobutanoate + 2 H+ + NADPH in the cytoplasm. 4-Aminobutyraldehyde:nad[c]+ oxidoreductase (EC 1.2.1.3), encoded by Pantoea_agglomerans_190__.RAST.CDS.3259 or Pantoea_agglomerans_190__.RAST.CDS.2319 or Pantoea_agglomerans_190__.RAST.CDS.733.
- L-aspartate + H+ → beta-alanine + CO2 in the cytoplasm. Aspartate 1-Decarboxylase (EC 4.1.1.11, 4.1.1.15), encoded by Pantoea_agglomerans_190__.RAST.CDS.1449.
- beta-Aminopropion aldehyde + H2O + NAD+ → beta-alanine + 2 H+ + NADH in the cytoplasm. Beta-Aminopropion Aldehyde:NAD+ Oxidoreductase, encoded by Pantoea_agglomerans_190__.RAST.CDS.3259 or Pantoea_agglomerans_190__.RAST.CDS.2319 or Pantoea_agglomerans_190__.RAST.CDS.733.